# Nicotinate and nicotinamide metabolism - Mycobacterium tuberculosis H37Rv
KEGG pathway mtu00760
Organism: Mycobacterium tuberculosis H37Rv (Prokaryotes > Bacteria > Actinomycetota > Mycobacterium)
Genes are placed on KEGG's reference pathway by orthology. The organism may not use every step.
Class: Metabolism > Metabolism of cofactors and vitamins

NAD biosynthesis, aspartate => quinolinate => NAD (module M00115, complete in this genome)
1) L-Aspartate => Iminoaspartate. L-Aspartate + Oxygen <=> Iminoaspartate + Hydrogen peroxide (R00481, EC 1.4.3.16). Catalysed by L-aspartate oxidase: nadB (Rv1595).
2) Iminoaspartate => Quinolinate. Quinolinate + 2 H2O + Orthophosphate <=> Iminoaspartate + Glycerone phosphate (R04292, EC 2.5.1.72). Catalysed by quinolinate synthase: nadA (Rv1594).
3) Quinolinate => Nicotinate D-ribonucleotide. Nicotinate D-ribonucleotide + Diphosphate + CO2 <=> Quinolinate + 5-Phospho-alpha-D-ribose 1-diphosphate (R03348, EC 2.4.2.19). Catalysed by nicotinate-nucleotide pyrophosphorylase (carboxylating): nadC (Rv1596).
4) Nicotinate D-ribonucleotide <=> Deamino-NAD+. ATP + Nicotinate D-ribonucleotide <=> Diphosphate + Deamino-NAD+ (R03005, EC 2.7.7.1, 2.7.7.18). Catalysed by nicotinate-nucleotide adenylyltransferase: nadD (Rv2421c); HTH-type transcriptional regulator, transcriptional repressor of NAD biosynthesis genes: nadR (Rv0212c).
5) Deamino-NAD+ => NAD+. ATP + Deamino-NAD+ + L-Glutamine + H2O <=> AMP + Diphosphate + NAD+ + L-Glutamate (R00257, EC 6.3.5.1). Catalysed by NAD+ synthase (glutamine-hydrolysing): nadE (Rv2438c).

Further reactions
- Succinate semialdehyde => Succinate. Succinate semialdehyde + NAD+ + H2O <=> Succinate + NADH + H+ (R00713, EC 1.2.1.16). Catalysed by succinate-semialdehyde dehydrogenase / glutarate-semialdehyde dehydrogenase: gabD1 (Rv0234c), gabD2 (Rv1731).
- Succinate semialdehyde => Succinate. Succinate semialdehyde + NADP+ + H2O <=> Succinate + NADPH + H+ (R00714, EC 1.2.1.16, 1.2.1.79). Catalysed by succinate-semialdehyde dehydrogenase / glutarate-semialdehyde dehydrogenase: gabD1, gabD2.
- Nicotinate D-ribonucleotide <=> Nicotinate. Nicotinate D-ribonucleotide + Diphosphate + ADP + Orthophosphate <=> Nicotinate + 5-Phospho-alpha-D-ribose 1-diphosphate + ATP + H2O + H+ (R01724, EC 6.3.4.21). Catalysed by nicotinate phosphoribosyltransferase: pncB2 (Rv0573c), pncB1 (Rv1330c).
- Nicotinate D-ribonucleoside <=> Nicotinate. Nicotinate D-ribonucleoside + Orthophosphate <=> Nicotinate + alpha-D-Ribose 1-phosphate + H+ (R02295, EC 2.4.2.1). Catalysed by purine-nucleoside phosphorylase: deoD (Rv3307).
- Deamino-NAD+ => Nicotinate D-ribonucleotide. Deamino-NAD+ + H2O <=> AMP + Nicotinate D-ribonucleotide (R03004, EC 3.6.1.22, 3.6.1.9). Catalysed by NAD+ diphosphatase: nudC (Rv3199c); nucleoside triphosphate diphosphatase: Rv1021.
- Nicotinamide => Nicotinate. Nicotinamide + H2O <=> Nicotinate + Ammonia (R01268, EC 3.5.1.19). Catalysed by nicotinamidase/pyrazinamidase: pncA (Rv2043c).
- NAD+ => Nicotinamide D-ribonucleotide. NAD+ + H2O <=> AMP + Nicotinamide D-ribonucleotide (R00103, EC 3.6.1.22, 3.6.1.9). Catalysed by NAD+ diphosphatase: nudC; nucleoside triphosphate diphosphatase: Rv1021.
- Nicotinamide D-ribonucleotide <=> NAD+. ATP + Nicotinamide D-ribonucleotide <=> Diphosphate + NAD+ (R00137, EC 2.7.7.1, 2.7.7.18). Catalysed by nicotinate-nucleotide adenylyltransferase: nadD; HTH-type transcriptional regulator, transcriptional repressor of NAD biosynthesis genes: nadR.
- NAD+ => NADP+. ATP + NAD+ <=> ADP + NADP+ (R00104, EC 2.7.1.23). Catalysed by NAD+ kinase: ppnK (Rv1695).
- NAD+ <=> NADP+. NADPH + NAD+ <=> NADP+ + NADH (R00112, EC 1.6.1.1). Catalysed by NAD(P) transhydrogenase: sthA (Rv2713).
- NAD+ => Nicotinamide. NAD+ + Histone N6-acetyl-L-lysine + H2O <=> Nicotinamide + Histone-L-lysine + O-Acetyl-ADP-ribose + H+ (R10633, EC 2.3.1.286). Catalysed by NAD-dependent protein deacetylase/lipoamidase: Rv1151c.
- NAD+ => Nicotinamide. NAD+ + Protein N6-acetyl-L-lysine + H2O <=> Nicotinamide + Protein lysine + O-Acetyl-ADP-ribose + H+ (R10634, EC 2.3.1.286). Catalysed by NAD-dependent protein deacetylase/lipoamidase: Rv1151c.
- NAD+ <=> NADP+. NADPH + NAD+ + H+ <=> NADP+ + NADH + H+ (R13176, EC 7.1.1.1). Catalysed by proton-translocating NAD(P)+ transhydrogenase subunit alpha: pntAa (Rv0155), pntAb (Rv0156); proton-translocating NAD(P)+ transhydrogenase subunit beta: pntB (Rv0157).
- Nicotinamide-beta-riboside <=> Nicotinamide. Nicotinamide-beta-riboside + Orthophosphate <=> Nicotinamide + alpha-D-Ribose 1-phosphate (R02294, EC 2.4.2.1). Catalysed by purine-nucleoside phosphorylase: deoD.
- Nicotinamide-beta-riboside => Nicotinamide D-ribonucleotide. ATP + Nicotinamide-beta-riboside <=> ADP + Nicotinamide D-ribonucleotide (R02324, EC 2.7.1.22). Catalysed by HTH-type transcriptional regulator, transcriptional repressor of NAD biosynthesis genes: nadR.

Compounds on the reference map, across all species
NAD+; NADP+; Pyruvate; Succinate; L-Aspartate; Glycerone phosphate; Fumarate; Nicotinamide; Propanoate; Succinate semialdehyde; Nicotinate; 4-Aminobutanoate; Nicotinamide D-ribonucleotide; Nicotine; Deamino-NAD+; 2,3-Dimethylmaleate; 6-Hydroxynicotinate; (S)-6-Hydroxynicotine; 2,5-Dihydroxypyridine; Nicotinate D-ribonucleotide; 6-Hydroxypseudooxynicotine; Maleic acid; Maleamate; Methylitaconate; 1-Methylnicotinamide; 2-Methyleneglutarate; (R)-6-Hydroxynicotine; 2,6-Dihydroxypyridine; Nicotinamide-beta-riboside; 2,3,6-Trihydroxypyridine; (2R,3S)-2,3-Dimethylmalate; Quinolinate; 6-Oxo-1,4,5,6-tetrahydronicotinate; Nicotinurate; Iminoaspartate; Nicotinate D-ribonucleoside; N1-Methyl-2-pyridone-5-carboxamide; N1-Methyl-4-pyridone-5-carboxamide; 1-Methylpyrrolinium; 2,6-Dihydroxynicotinate; 2,6-Dihydroxypseudooxynicotine; 4-Methylaminobutyrate; 2,6-Dihydroxy-N-methylmyosmine; Blue pigment; 2-Formylglutarate; (R)-Nicotine; (S)-2-(Hydroxymethyl)glutarate; N-Formylmaleamic acid; 4-Oxo-1-(3-pyridyl)-1-butanone; 3-Succinoylpyridine; 6-Hydroxy-3-succinoylpyridine; Pseudooxynicotine; 3,3'-Bipyridine-2,2',5,5',6,6'-hexol; 5-(N-Methyl-4,5-dihydro-1H-pyrrol-2-yl)pyridin-2-ol; N-Methylmyosmine

Modules complete in this genome
- NAD biosynthesis, aspartate => quinolinate => NAD (M00115)

Related pathways
- Citrate cycle (TCA cycle); Alanine, aspartate and glutamate metabolism; Tryptophan metabolism; Pyruvate metabolism; C5-Branched dibasic acid metabolism

References
- BEHRMAN EJ and STANIER RY. The bacterial oxidation of nicotinic acid. J Biol Chem 228:923-45 (1957)
- Alhapel A et al. Molecular and functional analysis of nicotinate catabolism in Eubacterium barkeri. Proc Natl Acad Sci U S A 103:12341-6 (2006) doi:10.1073/pnas.0601635103
- Baitsch D et al. Gene cluster on pAO1 of Arthrobacter nicotinovorans involved in degradation of the plant alkaloid nicotine: cloning, purification, and characterization of 2,6-dihydroxypyridine 3-hydroxylase. J Bacteriol 183:5262-7 (2001) doi:10.1128/JB.183.18.5262-5267.2001
- Sachelaru P et al. An alpha/beta-fold C--C bond hydrolase is involved in a central step of nicotine catabolism by Arthrobacter nicotinovorans. J Bacteriol 187:8516-9 (2005) doi:10.1128/JB.187.24.8516-8519.2005
- Gherna RL et al. The bacterial oxidation of nicotine. VI. The metabolism of 2,6-dihydroxypseudooxynicotine. J Biol Chem 240:3669-74 (1965) PMID:5835946
- Galeazzi L et al. Identification of nicotinamide mononucleotide deamidase of the bacterial pyridine nucleotide cycle reveals a novel broadly conserved amidohydrolase family. J Biol Chem 286:40365-75 (2011) doi:10.1074/jbc.M111.275818
